Organism: Penicillium nordicum. Proteins placed by automatic annotation (unreviewed entries).

Other members. Genes: ACN38_g2995 (A0A0M8P5Y2), ACN38_g9434 (A0A0M9WCJ4)

Pathway: selenocysteinyl-tRNA(Sec) biosynthesis (aminoacyl-trna biosynthesis) in Penicillium nordicum.
